MapMan bin: Lipid metabolism > glycerolipid biosynthesis > phosphatidylethanolamine > mitochondrial phosphatidylserine decarboxylation pathway > membrane juxtaposition-dependent route > MICOS complex > component DGS1
Species: Actinidia chinensis
Database: MapMan bin assignment (PLAZA 5.0)
Identifier: 5.2.4.3.2.1.3
Parent bin: Lipid metabolism > glycerolipid biosynthesis > phosphatidylethanolamine > mitochondrial phosphatidylserine decarboxylation pathway > membrane juxtaposition-dependent route > MICOS complex

Genes assigned to this bin (1):
- Actinidia38495
